DNA replication in Massilia eurypsychrophila

Class: Genetic information processing. Proteins placed by automatic annotation (unreviewed entries).

Member: ribonucleoside-diphosphate reductase (EC 1.17.4.1). Genes: CR105_03600 (A0A2G8TJG9), CR105_03595 (A0A2G8TKI6)
  a 2'-deoxyribonucleoside 5'-diphosphate + [thioredoxin]-disulfide + H2O = a ribonucleoside 5'-diphosphate + [thioredoxin]-dithiol [RHEA:23252]
